A KEGG organism pathway
Organism: Leifsonia xyli subsp. xyli CTCB07 (Prokaryotes > Bacteria > Actinomycetota > Leifsonia)
The steps and any description are KEGG's general ones. This genome's genes are matched to them by orthology.

Reactions
* Malonyl-[acp] methyl ester => 3-Ketoglutaryl-[acp] methyl ester. Malonyl-[acp] methyl ester + Malonyl-[acyl-carrier protein] <=> 3-Ketoglutaryl-[acp] methyl ester + CO2 + Acyl-carrier protein (R10115, EC 2.3.1.179). Catalysed by 3-oxoacyl-[acyl-carrier-protein] synthase II: fabF (Lxx12750).
* 3-Ketoglutaryl-[acp] methyl ester => 3-Hydroxyglutaryl-[acp] methyl ester. 3-Ketoglutaryl-[acp] methyl ester + NADPH + H+ <=> 3-Hydroxyglutaryl-[acp] methyl ester + NADP+ (R10116, EC 1.1.1.100). Catalysed by 3-oxoacyl-[acyl-carrier protein] reductase: fabG (Lxx11740).
* Glutaryl-[acp] methyl ester => 3-Ketopimeloyl-[acp] methyl ester. Glutaryl-[acp] methyl ester + Malonyl-[acyl-carrier protein] <=> 3-Ketopimeloyl-[acp] methyl ester + CO2 + Acyl-carrier protein (R10119, EC 2.3.1.179). Catalysed by 3-oxoacyl-[acyl-carrier-protein] synthase II: fabF.
* 3-Ketopimeloyl-[acp] methyl ester => 3-Hydroxypimeloyl-[acp] methyl ester. 3-Ketopimeloyl-[acp] methyl ester + NADPH + H+ <=> 3-Hydroxypimeloyl-[acp] methyl ester + NADP+ (R10120, EC 1.1.1.100). Catalysed by 3-oxoacyl-[acyl-carrier protein] reductase: fabG.
* Biotin => Biotinyl-5'-AMP. ATP + Biotin <=> Diphosphate + Biotinyl-5'-AMP (R01074, EC 6.3.4.15). Catalysed by BirA family transcriptional regulator, biotin operon repressor / biotin---[acetyl-CoA-carboxylase] ligase: birA (Lxx04800).
* Biotinyl-5'-AMP => Holo-[carboxylase]. Biotinyl-5'-AMP + Apo-[carboxylase] <=> AMP + Holo-[carboxylase] (R05145, EC 6.3.4.15). Catalysed by BirA family transcriptional regulator, biotin operon repressor / biotin---[acetyl-CoA-carboxylase] ligase: birA.

Compounds on the reference map, across all species
L-Lysine; Urea; Biotin; 7,8-Diaminononanoate; Pimeloyl-CoA; 8-Amino-7-oxononanoate; Malonyl-[acyl-carrier protein]; Biotinyl-CoA; Dethiobiotin; Pimelate; Biocytin; Biotinyl-5'-AMP; Holo-[carboxylase]; Malonyl-[acp] methyl ester; Pimeloyl-[acyl-carrier protein]; Pimeloyl-[acyl-carrier protein] methyl ester; 3-Ketoglutaryl-[acp] methyl ester; 3-Hydroxyglutaryl-[acp] methyl ester; Enoylglutaryl-[acp] methyl ester; Glutaryl-[acp] methyl ester; 3-Ketopimeloyl-[acp] methyl ester; 3-Hydroxypimeloyl-[acp] methyl ester; Enoylpimeloyl-[acp] methyl ester; Bisnorbiotin; Tetranorbiotin; Biotin sulfoxide; Biotin sulfone; Long-chain acyl-[acyl-carrier protein]; 8-Amino-7-(carboxyamino)nonanoate

The pathway described above: Biotin metabolism - Leifsonia xyli subsp. xyli CTCB07
KEGG pathway lxx00780
Class: Metabolism > Metabolism of cofactors and vitamins

Biotin (vitamin H or vitamin B7) is the essential cofactor of biotin-dependent carboxylases, such as pyruvate carboxylase and acetyl-CoA carboxylase. Mammals cannot synthesize biotin, while in bacteria, fungi, and plants it is synthesized from pimelate thioester through different pathways. In E. coli and many organisms, pimelate thioester is derived from malonyl-ACP. The pathway starts with the methylation to malonyl-ACP methyl ester, followed by the fatty acid chain elongation cycle to form pimeloyl-ACP methyl ester, which is then demethylated to form pimeloyl-ACP. Pimeloyl-ACP is converted to biotin through the final four steps in the biotin bicyclic ring assembly, which are conserved among biotin-producing organisms. In B. subtilis, biotin is derived from pimeloyl-ACP formed by oxidative cleavage of long-chain acyl-ACPs. Some bacteria synthesize biotin from pimeloyl-CoA derived from pimelate. Biotin is covalently attached to biotin-dependent carboxylase by biotin protein ligase, also known as holocarboxylase synthase in mammals, to form an active holocarboxylase. After degradation of the biotinylated carboxylase into biocytin, it is further degraded by biotinidase to release free biotin, which is recycled in holocarboxylase synthesis. Biotin is catabolized by beta-oxidation of the valeric acid side chain or oxidation of sulfur in the heterocyclic ring.

Related pathways
* Fatty acid biosynthesis; Lysine degradation
